A KEGG organism pathway
Organism: Ziziphus jujuba (Chinese jujube) (Eukaryotes > Plants > Eudicots > Buckthorn family)
Projected from a reference pathway through KEGG orthologs, so not all of it need apply to this organism.

## Interactions and regulation (reference wiring, genes placed by orthology)
- The complex of 107418995 [PHYB] + 107411687 [PIF3]/107426221 [PIF3]/112492854 [PIF3] induces expression of 107423826 [LHY].
- 107423826 [LHY] represses expression of 107419202 [TOC1]/107426598 [TOC1] and 107410147 [TCP21].
- 107419202 [TOC1]/107426598 [TOC1] inhibits 107410147 [TCP21].
- 107419202 [TOC1]/107426598 [TOC1] represses expression of 107421599 [GI].
- 107411687 [PIF3]/107426221 [PIF3]/112492854 [PIF3] binds 107418995 [PHYB].
- 107420622 [ELF3]/132805108 [ELF3] inhibits 107418995 [PHYB].
- 107418995 [PHYB] changes state to 107418995 [PHYB].
- 107411166 [PRR7]/107413622 [PRR7]/107432866 [PRR7] represses expression of 107423826 [LHY].
- 107414998 [PRR5]/107423791 [PRR5] represses expression of 107423826 [LHY].
- 107411699 [PHYA] changes state to 107411699 [PHYA].
- 107411687 [PIF3]/107426221 [PIF3]/112492854 [PIF3] binds 107411699 [PHYA].
- 107420849 [CRY1]/107422878 [CRY2] inhibits the complex of 107414436 [RFWD2]/107414605 [RFWD2]/107417151 [RFWD2] + 107420622 [ELF3]/132805108 [ELF3] and the complex of 107414436 [RFWD2]/107414605 [RFWD2]/107417151 [RFWD2] + 107424156 [SPA1_2]/107430125 [SPA1_2]/107422445 [SPA3_4].
- The complex of 107414436 [RFWD2]/107414605 [RFWD2]/107417151 [RFWD2] + 107424156 [SPA1_2]/107430125 [SPA1_2]/107422445 [SPA3_4] inhibits 107421189 [HY5]/107433384 [HY5] by ubiquitination.
- The complex of 107414436 [RFWD2]/107414605 [RFWD2]/107417151 [RFWD2] + 107420622 [ELF3]/132805108 [ELF3] inhibits 107421599 [GI] by ubiquitination.
- 107421599 [GI] activates the complex of 107429253 [FKF1] + 107421599 [GI] and the complex of 107426639 [ZTL] + 107421599 [GI].
- 107421599 [GI] induces expression of 107405905 [CO].
- The complex of 107426639 [ZTL] + 107421599 [GI] inhibits 107419202 [TOC1]/107426598 [TOC1] by ubiquitination.
- 107405905 [CO] induces expression of 107410660 [FT].

## Genes
- 107418995: phytochrome [K12121]
- 107411699: phytochrome [K12120]
- 107411687: transcription factor PIF3 isoform X1 [K12126]
- 107426221: uncharacterized protein LOC107426221 isoform X3 [K12126]
- 112492854: uncharacterized protein LOC112492854 isoform X2 [K12126]
- 107420622: protein EARLY FLOWERING 3 isoform X2 [K12125]
- 132805108: ELF3-like protein 2 [K12125]
- 107411166: two-component response regulator-like PRR73 [K12129]
- 107413622: two-component response regulator-like PRR37 isoform X1 [K12129]
- 107432866: two-component response regulator-like APRR7 isoform X1 [K12129]
- 107414998: two-component response regulator-like APRR5 [K12130]
- 107423791: two-component response regulator-like APRR5 isoform X2 [K12130]
- 107423826: protein LATE ELONGATED HYPOCOTYL [K12133]
- 107409035: casein kinase II subunit alpha [K03097; EC 2.7.11.1]
- 107433733: casein kinase II subunit alpha-2 [K03097; EC 2.7.11.1]
- 125418123: casein kinase II subunit alpha-2 isoform X1 [K03097; EC 2.7.11.1]
- 107403348: putative casein kinase II subunit beta-4 isoform X1 [K03115]
- 107408095: casein kinase II subunit beta-2 isoform X1 [K03115]
- 107414077: casein kinase II subunit beta-1 [K03115]
- 107410147: transcription factor TCP7 [K16221]
- 107419202: two-component response regulator-like APRR1 isoform X1 [K12127]
- 107426598: two-component response regulator-like APRR1 isoform X1 [K12127]
- 107426639: adagio protein 1 [K12115]
- 107421599: protein GIGANTEA isoform X1 [K12124]
- 107422581: chalcone synthase 1 [K00660; EC 2.3.1.74]
- 107422582: chalcone synthase 1 [K00660; EC 2.3.1.74]
- 107422583: chalcone synthase 1 [K00660; EC 2.3.1.74]
- 107427576: chalcone synthase 1 [K00660; EC 2.3.1.74]
- 107428003: chalcone synthase 2 [K00660; EC 2.3.1.74]
- 132805433: chalcone synthase 1-like [K00660; EC 2.3.1.74]
- 107420849: cryptochrome-1 [K12118]
- 107422878: cryptochrome-1 [K12119]
- 107414436: WD repeat-containing protein RUP2 [K10143; EC 2.3.2.27]
- 107414605: E3 ubiquitin-protein ligase COP1-like isoform X1 [K10143; EC 2.3.2.27]
- 107417151: E3 ubiquitin-protein ligase COP1 [K10143; EC 2.3.2.27]
- 107429253: adagio protein 3 isoform X1 [K12116]
- 107405905: zinc finger protein CONSTANS-LIKE 2 [K12135]
- 107410660: protein VERNALIZATION 3 [K16223]
- 107424156: protein SUPPRESSOR OF PHYA-105 1 isoform X1 [K16240]
- 107430125: protein SPA1-RELATED 2 [K16240]
- 107422445: protein SPA1-RELATED 3 isoform X1 [K26557]
- 107421189: transcription factor HY5 isoform X2 [K16241]
- 107433384: transcription factor HY5-like [K16241]

The pathway described above: Circadian rhythm - plant - Ziziphus jujuba (Chinese jujube)
KEGG pathway zju04712
Class: Organismal Systems > Environmental adaptation

The circadian system is an endogenous rhythm with the period of about 24 hours to provide temporal organization of biological activity. In Arabidopsis the circadian oscillator at the core of this system is composed of the interlocked feedback loop formed by the major transcriptional factors CCA1 (circadian clock associated), LHY (late elongated hypocotyl) and TOC1 (timing of cab), a pseudo response regulator (PRR). The morning-expressed CCA1/LHY Myb transcription factors suppress TOC1 expression by binding to its promoter. Moreover, CCA1/LHY activates the expression of PRR7/9 in the morning and then PRR7/9 repress the transcription of CCA1/LHY during the rest of the day. By contrast, the evening-expressed TOC1 activates the expression of CCA1/LHY.
